# Monobactam biosynthesis - Leuconostoc mesenteroides subsp. mesenteroides ATCC 8293
KEGG pathway lme00261
Organism: Leuconostoc mesenteroides subsp. mesenteroides ATCC 8293 (Prokaryotes > Bacteria > Bacilli > Leuconostoc)
Projected from a reference pathway through KEGG orthologs, so not all of it need apply to this organism.
Class: Metabolism > Biosynthesis of other secondary metabolites

Monobactams are beta-lactam antibiotics containing a monocyclic beta-lactam nucleus, which is structurally different from penicillin and cephalosporin core structures with another fused ring. This diagram shows biosynthesis of nocardicin A, a naturally occurring monobactam, via the pentapeptide formed by condensation of L-4-hydroxyphenylglycine (L-pHPG), L-arginine and L-serine. Other naturally occurring monobactams are also shown but the biosynthetic pathway is not yet fully characterized. Sulfazecin and other 3-aminomonobactamic acid derivatives are derived from serine or threonine, and tabtoxinine-beta-lactam is a phytotoxin. Aztreonam, a synthetic monobactam originally isolated as SQ 26,180 from Chromobacterium violaceum, is the first clinically used monobactam.

Reactions:
  L-Aspartate => 4-Phospho-L-aspartate. ATP + L-Aspartate <=> ADP + 4-Phospho-L-aspartate (R00480, EC 2.7.2.4). Catalysed by aspartate kinase: LEUM_0784.
  Pyruvate + L-Aspartate 4-semialdehyde => (2S,4S)-4-Hydroxy-2,3,4,5-tetrahydrodipicolinate. L-Aspartate 4-semialdehyde + Pyruvate <=> (2S,4S)-4-Hydroxy-2,3,4,5-tetrahydrodipicolinate + H2O (R10147, EC 4.3.3.7). Catalysed by 4-hydroxy-tetrahydrodipicolinate synthase: LEUM_0670.
  (2S,4S)-4-Hydroxy-2,3,4,5-tetrahydrodipicolinate => 2,3,4,5-Tetrahydrodipicolinate. 2,3,4,5-Tetrahydrodipicolinate + NAD+ + H2O <=> (2S,4S)-4-Hydroxy-2,3,4,5-tetrahydrodipicolinate + NADH + H+ (R04198, EC 1.17.1.8). Catalysed by 4-hydroxy-tetrahydrodipicolinate reductase: LEUM_0671.
  (2S,4S)-4-Hydroxy-2,3,4,5-tetrahydrodipicolinate => 2,3,4,5-Tetrahydrodipicolinate. 2,3,4,5-Tetrahydrodipicolinate + NADP+ + H2O <=> (2S,4S)-4-Hydroxy-2,3,4,5-tetrahydrodipicolinate + NADPH + H+ (R04199, EC 1.17.1.8). Catalysed by 4-hydroxy-tetrahydrodipicolinate reductase: LEUM_0671.

Other genes on the map:
  LEUM_1940: aspartate semialdehyde dehydrogenase [K00133; EC 1.2.1.11]
